Organism: Ananas comosus
Source: MapMan bin assignment (PLAZA 5.0)

Genes assigned to this bin (2):
- LOC109711571 (3-hydroxy-3-methylglutaryl-coenzyme A reductase 3-like)
- Aco000729

MapMan bin: Secondary metabolism > terpenoids > mevalonate pathway > 3-hydroxy-3-methylglutaryl-CoA reductase
Identifier: 9.1.1.3
Parent bin: Secondary metabolism > terpenoids > mevalonate pathway
